FMN biosynthesis in Geodermatophilus siccatus

Class: Cofactor biosynthesis. Proteins placed by automatic annotation (unreviewed entries).

Sub-pathway: FMN from riboflavin (ATP route)
Step 1 of 1: riboflavin kinase (EC 2.7.1.26); FAD synthase (EC 2.7.7.2). Genes: SAMN05660642_00008 (A0A1G9KGI4)
  riboflavin + ATP = FMN + ADP + H(+) [RHEA:14357]
  FMN + ATP + H(+) = FAD + diphosphate [RHEA:17237]
